MapMan bin: RNA biosynthesis > RNA polymerase II-dependent transcription > transcription initiation > TFIIe basal transcription factor heterodimer > subunit beta
Species: Dioscorea dumetorum
Database: MapMan bin assignment (PLAZA 5.0)
Identifier: 15.3.3.3.2
Parent bin: RNA biosynthesis > RNA polymerase II-dependent transcription > transcription initiation > TFIIe basal transcription factor heterodimer

Genes assigned to this bin (4):
- DDU107G0002
- DDU154G0010
- DDU550G0233
- DDU550G0615
